Adenosylcobalamin biosynthesis in Mycolicibacterium diernhoferi

Class: Cofactor biosynthesis. Proteins placed by automatic annotation (unreviewed entries).

Sub-pathway: cob(II)yrinate a,c-diamide from precorrin-2 (aerobic route)
Step 9 of 10: hydrogenobyrinic acid a,c-diamide synthase (glutamine-hydrolyzing) (EC 6.3.5.9). Genes: cobB (CRI78_01570, A0A1T3VTR2)
  hydrogenobyrinate + 2 L-glutamine + 2 ATP + 2 H2O = hydrogenobyrinate a,c-diamide + 2 L-glutamate + 2 ADP + 2 phosphate + 2 H(+) [RHEA:12544]

Sub-pathway: adenosylcobalamin from cob(II)yrinate a,c-diamide
Step 2 of 7: corrinoid adenosyltransferase (EC 2.5.1.17). Genes: CRI78_11530 (A0A1Q4H8A6)
  2 cob(II)alamin + reduced [electron-transfer flavoprotein] + 2 ATP = 2 adenosylcob(III)alamin + 2 triphosphate + oxidized [electron-transfer flavoprotein] + 3 H(+) [RHEA:28671]
  2 cob(II)yrinate a,c diamide + reduced [electron-transfer flavoprotein] + 2 ATP = 2 adenosylcob(III)yrinate a,c-diamide + 2 triphosphate + oxidized [electron-transfer flavoprotein] + 3 H(+) [RHEA:11528]
Step 5 of 7: adenosylcobinamide-phosphate guanylyltransferase (EC 2.7.7.62); adenosylcobinamide kinase (EC 2.7.1.156). Genes: CRI78_10955 (A0A1Q4HMB3)
  adenosylcob(III)inamide phosphate + GTP + H(+) = adenosylcob(III)inamide-GDP + diphosphate [RHEA:22712]
  adenosylcob(III)inamide + GTP = adenosylcob(III)inamide phosphate + GDP + H(+) [RHEA:15765]
  adenosylcob(III)inamide + ATP = adenosylcob(III)inamide phosphate + ADP + H(+) [RHEA:15769]
Step 7 of 7: adenosylcobinamide-GDP ribazoletransferase (EC 2.7.8.26). Genes: cobS (CRI78_10965, A0A1Q4HM08)
  alpha-ribazole 5'-phosphate + adenosylcob(III)inamide-GDP = adenosylcob(III)alamin 5'-phosphate + GMP + H(+) [RHEA:23560]
  alpha-ribazole + adenosylcob(III)inamide-GDP = adenosylcob(III)alamin + GMP + H(+) [RHEA:16049]

Not placed at a step:
Other members. Genes: CRI78_13715 (A0A1Q4HJH1), cobM (CRI78_13710, A0A1Q4HJJ5), CRI78_13690 (A0A1Q4HJM7), CRI78_13705 (A0A1Q4HJX6), CRI78_13685 (A0A1Q4HK75), cobD (CRI78_11215, A0A1Q4HLW3), cobQ (CRI78_01470, A0A2A7P1W3)
